A KEGG organism pathway
Organism: Erythrobacteraceae bacterium WH01K (Prokaryotes > Bacteria > Alphaproteobacteria > unclassified Erythrobacteraceae)
Derived from the reference map by orthology, which does not show that the pathway is active here.
Only part of this genome's gene assignments is listed here.

## Reactions
* Succinate + Quinone => Fumarate + Hydroquinone. Quinone + Succinate <=> Hydroquinone + Fumarate (R02164, EC 1.3.5.1). Catalysed by succinate dehydrogenase flavoprotein subunit: sdhA (PF049_09995); succinate dehydrogenase cytochrome b subunit: sdhC (PF049_10005); succinate dehydrogenase membrane anchor subunit: sdhD (PF049_10000).
* Ubiquinone + NADH + H+ => Ubiquinol + NAD+. Ubiquinone + NADH + H+ + 4 H+ <=> Ubiquinol + NAD+ + 4 H+ (R11945, EC 7.1.1.2). Catalysed by NADH-quinone oxidoreductase subunit A: ndhC (PF049_09595); NADH-quinone oxidoreductase subunit F: nuoF (PF049_09560); NADH-quinone oxidoreductase subunit G: nuoG (PF049_09555); NADH-quinone oxidoreductase subunit H: nuoH (PF049_09550); NADH-quinone oxidoreductase subunit I: nuoI (PF049_09545); NADH-quinone oxidoreductase subunit K: nuoK (PF049_09535); NADH-quinone oxidoreductase subunit L: nuoL (PF049_09530); NADH-quinone oxidoreductase subunit N: nuoN (PF049_09520).

## Other genes on the map
* petA (PF049_01625): ubiquinol-cytochrome c reductase iron-sulfur subunit [K00411; EC 7.1.1.8]
* PF049_01620: cytochrome b/b6 [K00412]
* cydB (PF049_00715): cytochrome bd ubiquinol oxidase subunit II [K00426; EC 7.1.1.7]
* ppa (PF049_01100): inorganic pyrophosphatase [K01507; EC 3.6.1.1]
* PF049_10330: hypothetical protein [K02109]
* atpA (PF049_11450): F-type H+/Na+-transporting ATPase subunit alpha [K02111; EC 7.1.2.2, 7.2.2.1]
* atpD (PF049_11470): F-type H+/Na+-transporting ATPase subunit beta [K02112; EC 7.1.2.2, 7.2.2.1]
* ctaD (PF049_06425): cytochrome c oxidase subunit I [K02274; EC 7.1.1.9]
* PF049_13365: cytochrome c family protein [K08738]
* ppk2 (PF049_03245): polyphosphate kinase [K22468; EC 2.7.4.34]

Name of this pathway: Oxidative phosphorylation - Erythrobacteraceae bacterium WH01K
KEGG pathway ebk00190
Class: Metabolism > Energy metabolism

## Modules complete in this genome
* NADH:quinone oxidoreductase, prokaryotes (M00144)
* Succinate dehydrogenase, prokaryotes (M00149)
* Cytochrome bc1 complex respiratory unit (M00151)
* Cytochrome c oxidase, prokaryotes (M00155)
* F-type ATPase, prokaryotes and chloroplasts (M00157)
